Oxidative phosphorylation
Organism: Sus scrofa. WikiPathways WP623.
This pathway was inferred from Homo sapiens pathway WP623.gpml (WP623_r137556) with a 92.0% conversion rate.
Classified as: oxidative phosphorylation pathway

Oxidative phosphorylation is the process in which ATP is formed as a result of the transfer of electrons from NADH or FADH2 to O2 by a series of electron carriers. This process, which takes place in mitochondria, is the major source of ATP in aerobic organisms. Source

Proteins on this pathway have targeted assays available via the CPTAC Assay Portal

How the pathway is wired (the order is not curated; it follows the arrows of the diagram):
1. NADH -> NAD + Hydrogen (catalysed by NDUFS7:NDUFA4 (COXFA4):2xNDUFB4:NDUFS5:NDUFB9:NDUFS1:B9 (NDUFA3):NDUFB7:NDUFB2:NDUFB1:NDUFS6:KFYI:NDUFV3:NDUFB8:NDUFA8:NDUFAB1:NDUFA5:NDUFB6:NDUFA10:NDUFA9:B14.5a:NDUFC2:NDUFS4:ND4L:NDUFA4L2 (COXFA4L2):NDUFB10:GZMB:NDUFS3:NDUFV2:ND5:ND3:NDUFA2:NDUFS2:NDUFS8:CI-SGDH (NDUFB5):ND1:NDUFA6:ND6:NDUFA11:NDUFV1:ND4:ND2 complex)
2. ADP + Hydrogen -> ATP (catalysed by ATP5F1D:ATP5MC3:2xATP5MC1:2xATP6:ATP5O:ATP5PB:ATP5MG:MT-ATP8:ATP5G2:ATP5H (ATP5PD):ATP6AP1:ATP5E:ATP5ME:ATP5B:DMAC2L:ATP5PF:ATP6AP2:ATP5J2 (ATP5MF):ATP5F1A complex)

Members (57): NDUFS7, ATP5F1D, ATP5MC3, COXFA4, NDUFB4, NDUFS5, NDUFB9, NDUFS1, NDUFA3, ATP5MC1, NDUFB7, NDUFB2, NDUFB1, ATP6, NDUFS6, NDUFV3, NDUFB8, NDUFA8, NDUFAB1, NDUFA5, NDUFB6, NDUFA10, NDUFA9, ATP5O, ATP5PB, NDUFC2, ATP5MG, NDUFS4, ND4L, COXFA4L2, NDUFB10, GZMB, ATP5PD, NDUFS3, NDUFV2, ND5, ND3, NDUFA2, NDUFS2, NDUFS8, ATP6AP1, NDUFB5, ATP5E, ATP5ME, ATP5B, ND1, DMAC2L, ATP5PF, ATP6AP2, ATP5MF, NDUFA6, ND6, NDUFA11, ATP5F1A, NDUFV1, ND4, ND2

Compounds: NAD, NADH, ADP, ATP, Hydrogen

Diagram labels: Nicotinamide nucleotide transhydrogenase; ATP synthase
Literature for components:
- ADP: PMID 15869601
- ATP: PMID 15490415
References:
- Tager JM et al. (1966) Chemi-osmotic theory of oxidative phosphorylation. Nature. PMID 4381909
- Crane FL (2001) Biochemical functions of coenzyme Q10. J Am Coll Nutr. PMID 11771674
- Quinton TM et al. (2005) Lipid rafts are required in Galpha(i) signaling downstream of the P2Y12 receptor during ADP-mediated platelet activation. J Thromb Haemost. PMID 15869601
- Mitchell P et al. (1967) Chemiosmotic hypothesis of oxidative phosphorylation. Nature. PMID 4291593
- Porter RK et al. (1995) Mitochondrial proton conductance and H+/O ratio are independent of electron transport rate in isolated hepatocytes. Biochem J. PMID 7654171
- Dimroth P et al. (2000) Crucial role of the membrane potential for ATP synthesis by F(1)F(o) ATP synthases. J Exp Biol. PMID 10600673
- Schultz BE et al. (2001) Structures and proton-pumping strategies of mitochondrial respiratory enzymes. Annu Rev Biophys Biomol Struct. PMID 11340051
- Rich PR (2003) The molecular machinery of Keilin's respiratory chain. Biochem Soc Trans. PMID 14641005
- Mitchell P (1979) Keilin's respiratory chain concept and its chemiosmotic consequences. Science. PMID 388618
- Rutkowski B et al. (2004) Disturbances of purine nucleotide metabolism in uremia. Semin Nephrol. PMID 15490415
- Mathews FS (1985) The structure, function and evolution of cytochromes. Prog Biophys Mol Biol. PMID 3881803